Pathway: Folate transport and metabolism - Pseudolactococcus carnosus
KEGG pathway lcar04981
Organism: Pseudolactococcus carnosus (Prokaryotes > Bacteria > Bacilli > Pseudolactococcus)
The steps and any description are KEGG's general ones. This genome's genes are matched to them by orthology.
Class: Organismal Systems > Digestive system

## Genes
BHS00_09690: 5-formyltetrahydrofolate cyclo-ligase [K01934; EC 6.3.3.2]
BHS00_04800: dihydrofolate reductase [K00287; EC 1.5.1.3]
glyA (BHS00_07160): serine hydroxymethyltransferase [K00600; EC 2.1.2.1]
BHS00_05625: thymidylate synthase [K00560; EC 2.1.1.45]
BHS00_08405: homocysteine S-methyltransferase [K00547; EC 2.1.1.10]
